One subsystem of AGORA2 Pseudomonas fluorescens F113, a genome-scale metabolic model of Pseudomonas fluorescens F113, version 2.01: 130 reactions and 42 genes (part 1 of 2).
Reactions are grouped by the subsystem they have in other AGORA2 strains.

1. 2-methylpropionyl-ACPmalonyl-[acyl-carrier-protein] C-acyltransferase (decarboxylating), EC 2.3.1.41
   2-methylpropionyl-ACP,isobutyryl-ACP + proton + Malonyl-[acyl-carrier protein] → 4-methyl-3-oxo-pentanoyl-ACP + acyl carrier protein + Carbon dioxide  (cytoplasm)
   Genes: (PSF113_RS44220 or PSF113_RS51470) and (PSF113_RS37780 or PSF113_RS38190)
   MetaNetX MNXR47568

2. 4-methyl-3-oxo-pentanoyl-ACPNADP+ oxidoreductase, EC 1.1.1.100
   4-methyl-3-oxo-pentanoyl-ACP + proton + Nicotinamide adenine dinucleotide phosphate - reduced ⇌ 4-methyl-3-hydroxy-pentanoyl-ACP + Nicotinamide adenine dinucleotide phosphate  (cytoplasm)
   Genes: PSF113_RS47470 or PSF113_RS42990 or PSF113_RS41840 or PSF113_RS47990 or PSF113_RS34460 or PSF113_RS47630 or PSF113_RS47505 or PSF113_RS49350 or PSF113_RS47545 or PSF113_RS34510 or PSF113_RS51480 or PSF113_RS47530 or PSF113_RS53535 or PSF113_RS33710 or PSF113_RS34480
   MetaNetX MNXR27684

3. 3-methylbutanoyl-ACPmalonyl-[acyl-carrier-protein] C-acyltransferase (decarboxylating), EC 2.3.1.41
   3-methylbutanoyl-ACP,isovaleryl-ACP + proton + Malonyl-[acyl-carrier protein] → 5-methyl-3-oxo-hexanoyl-ACP + acyl carrier protein + Carbon dioxide  (cytoplasm)
   Genes: (PSF113_RS37780 or PSF113_RS38190) and (PSF113_RS51470 or PSF113_RS44220)
   MetaNetX MNXR47561

4. 5-methyl-3-oxo-hexanoyl-ACPNADP+ oxidoreductase, EC 1.1.1.100
   5-methyl-3-oxo-hexanoyl-ACP + proton + Nicotinamide adenine dinucleotide phosphate - reduced ⇌ 5-methyl-3-hydroxy-hexanoyl-ACP + Nicotinamide adenine dinucleotide phosphate  (cytoplasm)
   Genes: PSF113_RS47530 or PSF113_RS33710 or PSF113_RS53535 or PSF113_RS34480 or PSF113_RS34510 or PSF113_RS51480 or PSF113_RS47630 or PSF113_RS47505 or PSF113_RS49350 or PSF113_RS47545 or PSF113_RS47470 or PSF113_RS42990 or PSF113_RS47990 or PSF113_RS41840 or PSF113_RS34460
   MetaNetX MNXR27659

5. 5-methyl-3-hydroxy-hexanoyl-ACP hydro-lyase, EC 4.2.1.59
   5-methyl-3-hydroxy-hexanoyl-ACP → 5-methyl-trans-hex-2-enoyl-ACP + Water  (cytoplasm)
   MetaNetX MNXR27660

6. 5-methyl-trans-hex-2-enoyl-ACPNAD+ oxidoreductase (A-specific), EC 1.3.1.9
   5-methyl-trans-hex-2-enoyl-ACP + proton + Nicotinamide adenine dinucleotide - reduced → 5-methyl-hexanoyl-ACP + Nicotinamide adenine dinucleotide  (cytoplasm)
   Genes: PSF113_RS48770 or PSF113_RS47570
   MetaNetX MNXR27713

7. 5-methyl-hexanoyl-ACPmalonyl-[acyl-carrier-protein] C-acyltransferase (decarboxylating), EC 2.3.1.41
   5-methyl-hexanoyl-ACP + proton + Malonyl-[acyl-carrier protein] → 7-methyl-3-oxo-octanoyl-ACP + acyl carrier protein + Carbon dioxide  (cytoplasm)
   Genes: (PSF113_RS51470 or PSF113_RS44220) and (PSF113_RS37780 or PSF113_RS38190)
   MetaNetX MNXR47562

8. 7-methyl-3-oxo-octanoyl-ACPNADP+ oxidoreductase, EC 1.1.1.100
   7-methyl-3-oxo-octanoyl-ACP + proton + Nicotinamide adenine dinucleotide phosphate - reduced ⇌ 7-methyl-3-hydroxy-octanoyl-ACP + Nicotinamide adenine dinucleotide phosphate  (cytoplasm)
   Genes: PSF113_RS51480 or PSF113_RS34510 or PSF113_RS34480 or PSF113_RS53535 or PSF113_RS33710 or PSF113_RS47530 or PSF113_RS34460 or PSF113_RS47990 or PSF113_RS41840 or PSF113_RS47470 or PSF113_RS42990 or PSF113_RS49350 or PSF113_RS47545 or PSF113_RS47505 or PSF113_RS47630
   MetaNetX MNXR27663

9. 7-methyl-3-hydroxy-octanoyl-ACP hydro-lyase, EC 4.2.1.59
   7-methyl-3-hydroxy-octanoyl-ACP → 7-methyl-trans-oct-2-enoyl-ACP + Water  (cytoplasm)
   MetaNetX MNXR27664

10. 7-methyl-trans-oct-2-enoyl-ACPNAD+ oxidoreductase (A-specific), EC 1.3.1.9
   7-methyl-trans-oct-2-enoyl-ACP + proton + Nicotinamide adenine dinucleotide - reduced → 7-methyl-octanoyl-ACP + Nicotinamide adenine dinucleotide  (cytoplasm)
   Genes: PSF113_RS48770 or PSF113_RS47570
   MetaNetX MNXR27714

11. 7-methyl-octanoyl-ACPmalonyl-[acyl-carrier-protein] C-acyltransferase (decarboxylating), EC 2.3.1.41
   7-methyl-octanoyl-ACP + proton + Malonyl-[acyl-carrier protein] → 9-methyl-3-oxo-decanoyl-ACP + acyl carrier protein + Carbon dioxide  (cytoplasm)
   Genes: (PSF113_RS44220 or PSF113_RS51470) and (PSF113_RS38190 or PSF113_RS37780)
   MetaNetX MNXR47563

12. 9-methyl-3-oxo-decanoyl-ACPNADP+ oxidoreductase, EC 1.1.1.100
   9-methyl-3-oxo-decanoyl-ACP + proton + Nicotinamide adenine dinucleotide phosphate - reduced ⇌ 9-methyl-3-hydroxy-decanoyl-ACP + Nicotinamide adenine dinucleotide phosphate  (cytoplasm)
   Genes: PSF113_RS47505 or PSF113_RS47545 or PSF113_RS49350 or PSF113_RS47630 or PSF113_RS47990 or PSF113_RS34460 or PSF113_RS41840 or PSF113_RS47470 or PSF113_RS42990 or PSF113_RS34480 or PSF113_RS47530 or PSF113_RS53535 or PSF113_RS33710 or PSF113_RS34510 or PSF113_RS51480
   MetaNetX MNXR27667

13. 9-methyl-3-hydroxy-decanoyl-ACP hydro-lyase, EC 4.2.1.59
   9-methyl-3-hydroxy-decanoyl-ACP → 9-methyl-trans-dec-2-enoyl-ACP + Water  (cytoplasm)
   MetaNetX MNXR27668

14. 9-methyl-trans-dec-2-enoyl-ACPNAD+ oxidoreductase (A-specific), EC 1.3.1.9
   9-methyl-trans-dec-2-enoyl-ACP + proton + Nicotinamide adenine dinucleotide - reduced → 9-methyl-decanoyl-ACP + Nicotinamide adenine dinucleotide  (cytoplasm)
   Genes: PSF113_RS47570 or PSF113_RS48770
   MetaNetX MNXR27715

15. 9-methyl-decanoyl-ACPmalonyl-[acyl-carrier-protein] C-acyltransferase (decarboxylating), EC 2.3.1.41
   9-methyl-decanoyl-ACP + proton + Malonyl-[acyl-carrier protein] → 11-methyl-3-oxo-dodecanoyl-ACP + acyl carrier protein + Carbon dioxide  (cytoplasm)
   Genes: (PSF113_RS37780 or PSF113_RS38190) and (PSF113_RS44220 or PSF113_RS51470)
   MetaNetX MNXR47564

16. 11-methyl-3-oxo-dodecanoyl-ACPNADP+ oxidoreductase, EC 1.1.1.100
   11-methyl-3-oxo-dodecanoyl-ACP + proton + Nicotinamide adenine dinucleotide phosphate - reduced ⇌ 11-methyl-3-hydroxy-dodecanoyl-ACP + Nicotinamide adenine dinucleotide phosphate  (cytoplasm)
   Genes: PSF113_RS47630 or PSF113_RS47505 or PSF113_RS47545 or PSF113_RS49350 or PSF113_RS47470 or PSF113_RS42990 or PSF113_RS47990 or PSF113_RS34460 or PSF113_RS41840 or PSF113_RS47530 or PSF113_RS53535 or PSF113_RS33710 or PSF113_RS34480 or PSF113_RS34510 or PSF113_RS51480
   MetaNetX MNXR27671

17. 11-methyl-3-hydroxy-dodecanoyl-ACP hydro-lyase, EC 4.2.1.59
   11-methyl-3-hydroxy-dodecanoyl-ACP → 11-methyl-trans-dodec-2-enoyl-ACP + Water  (cytoplasm)
   MetaNetX MNXR27672

18. 11-methyl-trans-dodec-2-enoyl-ACPNAD+ oxidoreductase (A-specific), EC 1.3.1.9
   11-methyl-trans-dodec-2-enoyl-ACP + proton + Nicotinamide adenine dinucleotide - reduced → 11-methyl-dodecanoyl-ACP + Nicotinamide adenine dinucleotide  (cytoplasm)
   Genes: PSF113_RS48770 or PSF113_RS47570
   MetaNetX MNXR27716

19. 11-methyl-dodecanoyl-ACPmalonyl-[acyl-carrier-protein] C-acyltransferase (decarboxylating), EC 2.3.1.41
   11-methyl-dodecanoyl-ACP + proton + Malonyl-[acyl-carrier protein] → 13-methyl-3-oxo-tetra-decanoyl-ACP + acyl carrier protein + Carbon dioxide  (cytoplasm)
   Genes: (PSF113_RS51470 or PSF113_RS44220) and (PSF113_RS37780 or PSF113_RS38190)
   MetaNetX MNXR47565

20. 13-methyl-3-oxo-tetra-decanoyl-ACPNADP+ oxidoreductase, EC 1.1.1.100
   13-methyl-3-oxo-tetra-decanoyl-ACP + proton + Nicotinamide adenine dinucleotide phosphate - reduced ⇌ 13-methyl-3-hydroxy-tetra-decanoyl-ACP + Nicotinamide adenine dinucleotide phosphate  (cytoplasm)
   Genes: PSF113_RS51480 or PSF113_RS34510 or PSF113_RS34480 or PSF113_RS53535 or PSF113_RS33710 or PSF113_RS47530 or PSF113_RS47990 or PSF113_RS41840 or PSF113_RS34460 or PSF113_RS47470 or PSF113_RS42990 or PSF113_RS49350 or PSF113_RS47545 or PSF113_RS47505 or PSF113_RS47630
   MetaNetX MNXR27675

21. 13-methyl-3-hydroxy-tetra-decanoyl-ACP hydro-lyase, EC 4.2.1.59
   13-methyl-3-hydroxy-tetra-decanoyl-ACP → 13-methyl-trans-tetra-dec-2-enoyl-ACP + Water  (cytoplasm)
   MetaNetX MNXR27676

22. 13-methyl-trans-tetra-dec-2-enoyl-ACPNAD+ oxidoreductase (A-specific), EC 1.3.1.9
   13-methyl-trans-tetra-dec-2-enoyl-ACP + proton + Nicotinamide adenine dinucleotide - reduced → 13-methyl-tetra-decanoyl-ACP + Nicotinamide adenine dinucleotide  (cytoplasm)
   Genes: PSF113_RS48770 or PSF113_RS47570
   MetaNetX MNXR27717

23. 13-methyl-tetra-decanoyl-ACPmalonyl-[acyl-carrier-protein] C-acyltransferase (decarboxylating), EC 2.3.1.41
   13-methyl-tetra-decanoyl-ACP + proton + Malonyl-[acyl-carrier protein] → 15-methyl-3-oxo-hexa-decanoyl-ACP + acyl carrier protein + Carbon dioxide  (cytoplasm)
   Genes: (PSF113_RS37780 or PSF113_RS38190) and (PSF113_RS44220 or PSF113_RS51470)
   MetaNetX MNXR47566

24. 15-methyl-3-oxo-hexa-decanoyl-ACPNADP+ oxidoreductase, EC 1.1.1.100
   15-methyl-3-oxo-hexa-decanoyl-ACP + proton + Nicotinamide adenine dinucleotide phosphate - reduced ⇌ 15-methyl-3-hydroxy-hexa-decanoyl-ACP + Nicotinamide adenine dinucleotide phosphate  (cytoplasm)
   Genes: PSF113_RS34510 or PSF113_RS51480 or PSF113_RS34480 or PSF113_RS47530 or PSF113_RS33710 or PSF113_RS53535 or PSF113_RS47990 or PSF113_RS41840 or PSF113_RS34460 or PSF113_RS47470 or PSF113_RS42990 or PSF113_RS47505 or PSF113_RS47545 or PSF113_RS49350 or PSF113_RS47630
   MetaNetX MNXR27679

25. 15-methyl-3-hydroxy-hexa-decanoyl-ACP hydro-lyase, EC 4.2.1.59
   15-methyl-3-hydroxy-hexa-decanoyl-ACP → 15-methyl-trans-hexa-dec-2-enoyl-ACP + Water  (cytoplasm)
   MetaNetX MNXR27680

26. 15-methyl-trans-hexa-dec-2-enoyl-ACPNAD+ oxidoreductase (A-specific), EC 1.3.1.9
   15-methyl-trans-hexa-dec-2-enoyl-ACP + proton + Nicotinamide adenine dinucleotide - reduced → 15-methyl-hexa-decanoyl-ACP + Nicotinamide adenine dinucleotide  (cytoplasm)
   Genes: PSF113_RS47570 or PSF113_RS48770
   MetaNetX MNXR27718

27. 4-methyl-3-oxo-hexanoyl-ACPmalonyl-[acyl-carrier-protein] C-acyltransferase (decarboxylating), EC 2.3.1.41
   2-methylbutanoyl-ACP,2-methylbutyryl-ACP + proton + Malonyl-[acyl-carrier protein] → 4-methyl-3-oxo-hexanoyl-ACP + acyl carrier protein + Carbon dioxide  (cytoplasm)
   Genes: (PSF113_RS37780 or PSF113_RS38190) and (PSF113_RS51470 or PSF113_RS44220)
   MetaNetX MNXR47554

28. 4-methyl-3-oxo-hexanoyl-ACPNADP+ oxidoreductase, EC 1.1.1.100
   4-methyl-3-oxo-hexanoyl-ACP + proton + Nicotinamide adenine dinucleotide phosphate - reduced ⇌ 4-methyl-3-hydroxy-hexanoyl-ACP + Nicotinamide adenine dinucleotide phosphate  (cytoplasm)
   Genes: PSF113_RS34510 or PSF113_RS51480 or PSF113_RS34480 or PSF113_RS47530 or PSF113_RS33710 or PSF113_RS53535 or PSF113_RS47990 or PSF113_RS41840 or PSF113_RS34460 or PSF113_RS42990 or PSF113_RS47470 or PSF113_RS47505 or PSF113_RS49350 or PSF113_RS47545 or PSF113_RS47630
   MetaNetX MNXR27634

29. 4-methyl-3-hydroxy-hexanoyl-ACP hydro-lyase, EC 4.2.1.59
   4-methyl-3-hydroxy-hexanoyl-ACP → 4-methyl-trans-hex-2-enoyl-ACP + Water  (cytoplasm)
   MetaNetX MNXR27635

30. 4-methyl-trans-hex-2-enoyl-ACPNAD+ oxidoreductase (A-specific), EC 1.3.1.9
   4-methyl-trans-hex-2-enoyl-ACP + proton + Nicotinamide adenine dinucleotide - reduced → 4-methyl-hexanoyl-ACP + Nicotinamide adenine dinucleotide  (cytoplasm)
   Genes: PSF113_RS48770 or PSF113_RS47570
   MetaNetX MNXR27707

31. 4-methyl-hexanoyl-ACPmalonyl-[acyl-carrier-protein] C-acyltransferase (decarboxylating), EC 2.3.1.41
   4-methyl-hexanoyl-ACP + proton + Malonyl-[acyl-carrier protein] → 6-methyl-3-oxo-octanoyl-ACP + acyl carrier protein + Carbon dioxide  (cytoplasm)
   Genes: (PSF113_RS38190 or PSF113_RS37780) and (PSF113_RS51470 or PSF113_RS44220)
   MetaNetX MNXR47555

32. 6-methyl-3-oxo-octanoyl-ACPNADP+ oxidoreductase, EC 1.1.1.100
   6-methyl-3-oxo-octanoyl-ACP + proton + Nicotinamide adenine dinucleotide phosphate - reduced ⇌ 6-methyl-3-hydroxy-octanoyl-ACP + Nicotinamide adenine dinucleotide phosphate  (cytoplasm)
   Genes: PSF113_RS51480 or PSF113_RS34510 or PSF113_RS34480 or PSF113_RS53535 or PSF113_RS33710 or PSF113_RS47530 or PSF113_RS34460 or PSF113_RS47990 or PSF113_RS41840 or PSF113_RS47470 or PSF113_RS42990 or PSF113_RS47545 or PSF113_RS49350 or PSF113_RS47505 or PSF113_RS47630
   MetaNetX MNXR27638

33. 6-methyl-3-hydroxy-octanoyl-ACP hydro-lyase, EC 4.2.1.59
   6-methyl-3-hydroxy-octanoyl-ACP → 6-methyl-trans-oct-2-enoyl-ACP + Water  (cytoplasm)
   MetaNetX MNXR27639

34. 6-methyl-trans-oct-2-enoyl-ACPNAD+ oxidoreductase (A-specific), EC 1.3.1.9
   6-methyl-trans-oct-2-enoyl-ACP + proton + Nicotinamide adenine dinucleotide - reduced → 6-methyl-octanoyl-ACP + Nicotinamide adenine dinucleotide  (cytoplasm)
   Genes: PSF113_RS47570 or PSF113_RS48770
   MetaNetX MNXR27708

35. 6-methyl-octanoyl-ACPmalonyl-[acyl-carrier-protein] C-acyltransferase (decarboxylating), EC 2.3.1.41
   6-methyl-octanoyl-ACP + proton + Malonyl-[acyl-carrier protein] → 8-methyl-3-oxo-decanoyl-ACP + acyl carrier protein + Carbon dioxide  (cytoplasm)
   Genes: (PSF113_RS44220 or PSF113_RS51470) and (PSF113_RS38190 or PSF113_RS37780)
   MetaNetX MNXR47556

36. 8-methyl-3-oxo-decanoyl-ACPNADP+ oxidoreductase, EC 1.1.1.100
   8-methyl-3-oxo-decanoyl-ACP + proton + Nicotinamide adenine dinucleotide phosphate - reduced ⇌ 8-methyl-3-hydroxy-decanoyl-ACP + Nicotinamide adenine dinucleotide phosphate  (cytoplasm)
   Genes: PSF113_RS47990 or PSF113_RS34460 or PSF113_RS41840 or PSF113_RS42990 or PSF113_RS47470 or PSF113_RS47505 or PSF113_RS49350 or PSF113_RS47545 or PSF113_RS47630 or PSF113_RS34510 or PSF113_RS51480 or PSF113_RS34480 or PSF113_RS47530 or PSF113_RS53535 or PSF113_RS33710
   MetaNetX MNXR27642

37. 8-methyl-3-hydroxy-decanoyl-ACP hydro-lyase, EC 4.2.1.59
   8-methyl-3-hydroxy-decanoyl-ACP → 8-methyl-trans-dec-2-enoyl-ACP + Water  (cytoplasm)
   MetaNetX MNXR27643

38. 8-methyl-trans-dec-2-enoyl-ACPNAD+ oxidoreductase (A-specific), EC 1.3.1.9
   8-methyl-trans-dec-2-enoyl-ACP + proton + Nicotinamide adenine dinucleotide - reduced → 8-methyl-decanoyl-ACP + Nicotinamide adenine dinucleotide  (cytoplasm)
   Genes: PSF113_RS47570 or PSF113_RS48770
   MetaNetX MNXR27709

39. 8-methyl-decanoyl-ACPmalonyl-[acyl-carrier-protein] C-acyltransferase (decarboxylating), EC 2.3.1.41
   8-methyl-decanoyl-ACP + proton + Malonyl-[acyl-carrier protein] → 10-methyl-3-oxo-dodecanoyl-ACP + acyl carrier protein + Carbon dioxide  (cytoplasm)
   Genes: (PSF113_RS37780 or PSF113_RS38190) and (PSF113_RS44220 or PSF113_RS51470)
   MetaNetX MNXR47557

40. 10-methyl-3-oxo-dodecanoyl-ACPNADP+ oxidoreductase, EC 1.1.1.100
   10-methyl-3-oxo-dodecanoyl-ACP + proton + Nicotinamide adenine dinucleotide phosphate - reduced ⇌ 10-methyl-3-hydroxy-dodecanoyl-ACP + Nicotinamide adenine dinucleotide phosphate  (cytoplasm)
   Genes: PSF113_RS34510 or PSF113_RS51480 or PSF113_RS47530 or PSF113_RS33710 or PSF113_RS53535 or PSF113_RS34480 or PSF113_RS47470 or PSF113_RS42990 or PSF113_RS47990 or PSF113_RS34460 or PSF113_RS41840 or PSF113_RS47630 or PSF113_RS47505 or PSF113_RS49350 or PSF113_RS47545
   MetaNetX MNXR27646

41. 10-methyl-3-hydroxy-dodecanoyl-ACP hydro-lyase, EC 4.2.1.59
   10-methyl-3-hydroxy-dodecanoyl-ACP → 10-methyl-trans-dodec-2-enoyl-ACP + Water  (cytoplasm)
   MetaNetX MNXR27647

42. 10-methyl-trans-dodec-2-enoyl-ACPNAD+ oxidoreductase (A-specific), EC 1.3.1.9
   10-methyl-trans-dodec-2-enoyl-ACP + proton + Nicotinamide adenine dinucleotide - reduced → 10-methyl-dodecanoyl-ACP + Nicotinamide adenine dinucleotide  (cytoplasm)
   Genes: PSF113_RS48770 or PSF113_RS47570
   MetaNetX MNXR27710

43. 10-methyl-dodecanoyl-ACPmalonyl-[acyl-carrier-protein] C-acyltransferase (decarboxylating), EC 2.3.1.41
   10-methyl-dodecanoyl-ACP + proton + Malonyl-[acyl-carrier protein] → 12-methyl-3-oxo-tetra-decanoyl-ACP + acyl carrier protein + Carbon dioxide  (cytoplasm)
   Genes: (PSF113_RS38190 or PSF113_RS37780) and (PSF113_RS44220 or PSF113_RS51470)
   MetaNetX MNXR47558

44. 12-methyl-3-oxo-tetra-decanoyl-ACPNADP+ oxidoreductase, EC 1.1.1.100
   12-methyl-3-oxo-tetra-decanoyl-ACP + proton + Nicotinamide adenine dinucleotide phosphate - reduced ⇌ 12-methyl-3-hydroxy-tetra-decanoyl-ACP + Nicotinamide adenine dinucleotide phosphate  (cytoplasm)
   Genes: PSF113_RS34480 or PSF113_RS53535 or PSF113_RS33710 or PSF113_RS47530 or PSF113_RS51480 or PSF113_RS34510 or PSF113_RS47545 or PSF113_RS49350 or PSF113_RS47505 or PSF113_RS47630 or PSF113_RS34460 or PSF113_RS47990 or PSF113_RS41840 or PSF113_RS47470 or PSF113_RS42990
   MetaNetX MNXR27650

45. 12-methyl-3-hydroxy-tetra-decanoyl-ACP hydro-lyase, EC 4.2.1.59
   12-methyl-3-hydroxy-tetra-decanoyl-ACP → 12-methyl-trans-tetra-dec-2-enoyl-ACP + Water  (cytoplasm)
   MetaNetX MNXR27651

46. 12-methyl-trans-tetra-dec-2-enoyl-ACPNAD+ oxidoreductase (A-specific), EC 1.3.1.9
   12-methyl-trans-tetra-dec-2-enoyl-ACP + proton + Nicotinamide adenine dinucleotide - reduced → 12-methyl-tetra-decanoyl-ACP + Nicotinamide adenine dinucleotide  (cytoplasm)
   Genes: PSF113_RS47570 or PSF113_RS48770
   MetaNetX MNXR27711

47. 12-methyl-tetra-decanoyl-ACPmalonyl-[acyl-carrier-protein] C-acyltransferase (decarboxylating), EC 2.3.1.41
   12-methyl-tetra-decanoyl-ACP + proton + Malonyl-[acyl-carrier protein] → 14-methyl-3-oxo-hexa-decanoyl-ACP + acyl carrier protein + Carbon dioxide  (cytoplasm)
   Genes: (PSF113_RS37780 or PSF113_RS38190) and (PSF113_RS44220 or PSF113_RS51470)
   MetaNetX MNXR47559

48. 14-methyl-3-oxo-hexa-decanoyl-ACPNADP+ oxidoreductase, EC 1.1.1.100
   14-methyl-3-oxo-hexa-decanoyl-ACP + proton + Nicotinamide adenine dinucleotide phosphate - reduced ⇌ 14-methyl-3-hydroxy-hexa-decanoyl-ACP + Nicotinamide adenine dinucleotide phosphate  (cytoplasm)
   Genes: PSF113_RS49350 or PSF113_RS47545 or PSF113_RS47505 or PSF113_RS47630 or PSF113_RS34460 or PSF113_RS47990 or PSF113_RS41840 or PSF113_RS47470 or PSF113_RS42990 or PSF113_RS34480 or PSF113_RS33710 or PSF113_RS53535 or PSF113_RS47530 or PSF113_RS51480 or PSF113_RS34510
   MetaNetX MNXR27654

49. 14-methyl-3-hydroxy-hexa-decanoyl-ACP hydro-lyase, EC 4.2.1.59
   14-methyl-3-hydroxy-hexa-decanoyl-ACP → 14-methyl-trans-hexa-dec-2-enoyl-ACP + Water  (cytoplasm)
   MetaNetX MNXR27655

50. 14-methyl-trans-hexa-dec-2-enoyl-ACPNAD+ oxidoreductase (A-specific), EC 1.3.1.9
   14-methyl-trans-hexa-dec-2-enoyl-ACP + proton + Nicotinamide adenine dinucleotide - reduced → 14-methyl-hexa-decanoyl-ACP + Nicotinamide adenine dinucleotide  (cytoplasm)
   Genes: PSF113_RS47570 or PSF113_RS48770
   MetaNetX MNXR27712

51. 10-methyl-trans-undec-2-enoyl-ACPNAD+ oxidoreductase (A-specific), EC 1.3.1.9
   10-methyl-trans-undec-2-enoyl-ACP + proton + Nicotinamide adenine dinucleotide - reduced → 10-methyl-undecanoyl-ACP + Nicotinamide adenine dinucleotide  (cytoplasm)
   Genes: PSF113_RS47570 or PSF113_RS48770
   MetaNetX MNXR27722

52. 10-methyl-undecanoyl-ACPmalonyl-[acyl-carrier-protein] C-acyltransferase (decarboxylating), EC 2.3.1.41
   10-methyl-undecanoyl-ACP + proton + Malonyl-[acyl-carrier protein] → 12-methyl-3-oxo-tridecanoyl-ACP + acyl carrier protein + Carbon dioxide  (cytoplasm)
   Genes: (PSF113_RS51470 or PSF113_RS44220) and (PSF113_RS37780 or PSF113_RS38190)
   MetaNetX MNXR47572

53. 12-methyl-3-oxo-tridecanoyl-ACPNADP+ oxidoreductase, EC 1.1.1.100
   12-methyl-3-oxo-tridecanoyl-ACP + proton + Nicotinamide adenine dinucleotide phosphate - reduced ⇌ 12-methyl-3-hydroxy-tridecanoyl-ACP + Nicotinamide adenine dinucleotide phosphate  (cytoplasm)
   Genes: PSF113_RS47630 or PSF113_RS49350 or PSF113_RS47545 or PSF113_RS47505 or PSF113_RS42990 or PSF113_RS47470 or PSF113_RS47990 or PSF113_RS41840 or PSF113_RS34460 or PSF113_RS33710 or PSF113_RS53535 or PSF113_RS47530 or PSF113_RS34480 or PSF113_RS51480 or PSF113_RS34510
   MetaNetX MNXR27700

54. 12-methyl-trans-tridec-2-enoyl-ACPNAD+ oxidoreductase (A-specific), EC 1.3.1.9
   12-methyl-trans-tridec-2-enoyl-ACP + proton + Nicotinamide adenine dinucleotide - reduced → 12-methyl-tridecanoyl-ACP + Nicotinamide adenine dinucleotide  (cytoplasm)
   Genes: PSF113_RS47570 or PSF113_RS48770
   MetaNetX MNXR27723

55. 12-methyl-tridecanoyl-ACPmalonyl-[acyl-carrier-protein] C-acyltransferase (decarboxylating), EC 2.3.1.41
   12-methyl-tridecanoyl-ACP + proton + Malonyl-[acyl-carrier protein] → 14-methyl-3-oxo-pentadecanoyl-ACP + acyl carrier protein + Carbon dioxide  (cytoplasm)
   Genes: (PSF113_RS51470 or PSF113_RS44220) and (PSF113_RS37780 or PSF113_RS38190)
   MetaNetX MNXR47573

56. 14-methyl-3-oxo-pentadecanoyl-ACPNADP+ oxidoreductase, EC 1.1.1.100
   14-methyl-3-oxo-pentadecanoyl-ACP + proton + Nicotinamide adenine dinucleotide phosphate - reduced ⇌ 14-methyl-3-hydroxy-pentadecanoyl-ACP + Nicotinamide adenine dinucleotide phosphate  (cytoplasm)
   Genes: PSF113_RS34460 or PSF113_RS47990 or PSF113_RS41840 or PSF113_RS47470 or PSF113_RS42990 or PSF113_RS49350 or PSF113_RS47545 or PSF113_RS47505 or PSF113_RS47630 or PSF113_RS51480 or PSF113_RS34510 or PSF113_RS34480 or PSF113_RS33710 or PSF113_RS53535 or PSF113_RS47530
   MetaNetX MNXR27704

57. 14-methyl-trans-pentadec-2-enoyl-ACPNAD+ oxidoreductase (A-specific), EC 1.3.1.9
   14-methyl-trans-pentadec-2-enoyl-ACP + proton + Nicotinamide adenine dinucleotide - reduced → 14-methyl-pentadecanoyl-ACP + Nicotinamide adenine dinucleotide  (cytoplasm)
   Genes: PSF113_RS48770 or PSF113_RS47570
   MetaNetX MNXR27724

58. enoyl-[acyl-carrier-protein] reductase (NADH) (n-C16:0), EC 1.3.1.9
   proton + Nicotinamide adenine dinucleotide - reduced + trans-Hexadec-2-enoyl-[acyl-carrier protein] → Nicotinamide adenine dinucleotide + Palmitoyl-ACP (n-C16:0ACP)  (cytoplasm)
   Genes: PSF113_RS47570 or PSF113_RS48770
   MetaNetX MNXR74372

59. 3-oxoacyl-[acyl-carrier-protein] synthase (n-C18:0), EC 2.3.1.41
   proton + Malonyl-[acyl-carrier protein] + Palmitoyl-ACP (n-C16:0ACP) → 3-Oxooctadecanoyl-[acyl-carrier protein] + acyl carrier protein + Carbon dioxide  (cytoplasm)
   Genes: (PSF113_RS44220 or PSF113_RS51470) and (PSF113_RS37780 or PSF113_RS38190)
   MetaNetX MNXR79893

60. 3-oxoacyl-[acyl-carrier-protein] reductase (n-C18:0), EC 1.1.1.100
   3-Oxooctadecanoyl-[acyl-carrier protein] + proton + Nicotinamide adenine dinucleotide phosphate - reduced ⇌ (R)-3-Hydroxyoctadecanoyl-[acyl-carrier protein] + Nicotinamide adenine dinucleotide phosphate  (cytoplasm)
   Genes: PSF113_RS42990 or PSF113_RS47470 or PSF113_RS47990 or PSF113_RS34460 or PSF113_RS41840 or PSF113_RS47630 or PSF113_RS47505 or PSF113_RS49350 or PSF113_RS47545 or PSF113_RS34510 or PSF113_RS51480 or PSF113_RS47530 or PSF113_RS33710 or PSF113_RS53535 or PSF113_RS34480
   MetaNetX MNXR27735

61. 3-hydroxyacyl-[acyl-carrier-protein] dehydratase (n-C18:0), EC 4.2.1.59
   (R)-3-Hydroxyoctadecanoyl-[acyl-carrier protein] → Water + trans-octadec-2-enoyl-[acyl-carrier protein]  (cytoplasm)
   MetaNetX MNXR27736

62. enoyl-[acyl-carrier-protein] reductase (NADH) (n-C18:0), EC 1.3.1.9
   proton + Nicotinamide adenine dinucleotide - reduced + trans-octadec-2-enoyl-[acyl-carrier protein] → Nicotinamide adenine dinucleotide + Octadecanoyl-ACP (n-C18:0ACP)  (cytoplasm)
   Genes: PSF113_RS47570 or PSF113_RS48770
   MetaNetX MNXR27738

63. 4-methyl-trans-pent-2-enoyl-ACPNAD+ oxidoreductase (A-specific), EC 1.3.1.9
   4-methyl-trans-pent-2-enoyl-ACP + proton + Nicotinamide adenine dinucleotide - reduced → 4-methyl-pentanoyl-ACP + Nicotinamide adenine dinucleotide  (cytoplasm)
   Genes: PSF113_RS48770 or PSF113_RS47570
   MetaNetX MNXR27719

64. 4-methyl-pentanoyl-ACPmalonyl-[acyl-carrier-protein] C-acyltransferase (decarboxylating), EC 2.3.1.41
   4-methyl-pentanoyl-ACP + proton + Malonyl-[acyl-carrier protein] → 6-methyl-3-oxo-heptanoyl-ACP + acyl carrier protein + Carbon dioxide  (cytoplasm)
   Genes: (PSF113_RS51470 or PSF113_RS44220) and (PSF113_RS38190 or PSF113_RS37780)
   MetaNetX MNXR47569

65. 6-methyl-3-oxo-heptanoyl-ACPNADP+ oxidoreductase, EC 1.1.1.100
   6-methyl-3-oxo-heptanoyl-ACP + proton + Nicotinamide adenine dinucleotide phosphate - reduced ⇌ 6-methyl-3-hydroxy-heptanoyl-ACP + Nicotinamide adenine dinucleotide phosphate  (cytoplasm)
   Genes: PSF113_RS41840 or PSF113_RS47990 or PSF113_RS34460 or PSF113_RS47470 or PSF113_RS42990 or PSF113_RS47505 or PSF113_RS47545 or PSF113_RS49350 or PSF113_RS47630 or PSF113_RS34510 or PSF113_RS51480 or PSF113_RS34480 or PSF113_RS47530 or PSF113_RS53535 or PSF113_RS33710
   MetaNetX MNXR27688

Subsystem: Fatty acid synthesis